Thiamine diphosphate biosynthesis in Caldimicrobium thiodismutans

Class: Cofactor biosynthesis. Proteins placed by automatic annotation (unreviewed entries).

Sub-pathway: thiamine phosphate from 4-amino-2-methyl-5-diphosphomethylpyrimidine and 4-methyl-5-(2-phosphoethyl)-thiazole
Step 1 of 1: thiamine phosphate synthase (EC 2.5.1.3). Genes: thiE (THC_1341, A0A0U5AIF9)
  2-[(2R,5Z)-2-carboxy-4-methylthiazol-5(2H)-ylidene]ethyl phosphate + 4-amino-2-methyl-5-(diphosphooxymethyl)pyrimidine + 2 H(+) = thiamine phosphate + CO2 + diphosphate [RHEA:47844]
  4-methyl-5-(2-phosphooxyethyl)-thiazole + 4-amino-2-methyl-5-(diphosphooxymethyl)pyrimidine + H(+) = thiamine phosphate + diphosphate [RHEA:22328]
  2-(2-carboxy-4-methylthiazol-5-yl)ethyl phosphate + 4-amino-2-methyl-5-(diphosphooxymethyl)pyrimidine + 2 H(+) = thiamine phosphate + CO2 + diphosphate [RHEA:47848]

Sub-pathway: thiamine diphosphate from thiamine phosphate
Step 1 of 1: thiamine-phosphate kinase (EC 2.7.4.16). Genes: thiL (THC_1582, A0A0U4W4D4)
  thiamine phosphate + ATP = thiamine diphosphate + ADP [RHEA:15913]

Not placed at a step:
Member: phosphomethylpyrimidine synthase (EC 4.1.99.17). Genes: thiC (THC_1046, A0A0U5AMZ6)
  5-amino-1-(5-phospho-beta-D-ribosyl)imidazole + S-adenosyl-L-methionine = 4-amino-2-methyl-5-(phosphooxymethyl)pyrimidine + CO + 5'-deoxyadenosine + formate + L-methionine + 3 H(+) [RHEA:24840]
Member: sulfide-dependent adenosine diphosphate thiazole synthase (EC 2.4.2.59). Genes: thi4 (THC_0653, A0A0U5BWM4)
  hydrogen sulfide + glycine + NAD(+) = ADP-5-ethyl-4-methylthiazole-2-carboxylate + nicotinamide + 3 H2O + H(+) [RHEA:55704]
